Organism: Streptococcus canis. Proteins placed by automatic annotation (unreviewed entries).

Sub-pathway: 7,8-dihydroneopterin triphosphate from GTP
Step 1 of 1: GTP cyclohydrolase I (EC 3.5.4.16). Genes: folE (FMV2238Y02_06160, A0A3P5XN55)
  GTP + H2O = 7,8-dihydroneopterin 3'-triphosphate + formate + H(+) [RHEA:17473]

Pathway: 7,8-dihydroneopterin triphosphate biosynthesis (cofactor biosynthesis) in Streptococcus canis.
